# Purine metabolism - Borreliella bissettii
KEGG pathway bbs00230
Organism: Borreliella bissettii (Prokaryotes > Bacteria > Spirochaetota > Borreliella)
Derived from the reference map by orthology, which does not show that the pathway is active here.
Only part of this genome's gene assignments is listed here.
Class: Metabolism > Nucleotide metabolism

[Guanine ribonucleotide biosynthesis, IMP => GDP,GTP (module M00050, partly present)]
1) IMP => Xanthosine 5'-phosphate. IMP + NAD+ + H2O <=> Xanthosine 5'-phosphate + NADH + H+ (R01130, EC 1.1.1.205). Catalysed by IMP dehydrogenase: guaB (BbiDN127_B0017).
2) Xanthosine 5'-phosphate => GMP. ATP + Xanthosine 5'-phosphate + Ammonia <=> AMP + Diphosphate + GMP (R01230, EC 6.3.5.2). Catalysed by GMP synthase (glutamine-hydrolysing): guaA (BbiDN127_B0018). Alternatively: ATP + Xanthosine 5'-phosphate + L-Glutamine + H2O <=> AMP + Diphosphate + GMP + L-Glutamate (R01231, EC 6.3.5.2). Catalysed by GMP synthase (glutamine-hydrolysing): guaA.
3) GMP <=> GDP. Reaction R00332.
4) GDP <=> GTP. ATP + GDP <=> ADP + GTP (R00330, EC 2.7.4.6). Catalysed by nucleoside-diphosphate kinase: ndk (BbiDN127_0469).

[Adenine ribonucleotide biosynthesis, IMP => ADP,ATP (module M00049, partly present)]
1) IMP => N6-(1,2-Dicarboxyethyl)-AMP. Reaction R01135.
2) N6-(1,2-Dicarboxyethyl)-AMP => AMP. Reaction R01083.
3) AMP <=> ADP. ATP + AMP <=> 2 ADP (R00127, EC 2.7.4.3). Catalysed by adenylate kinase: BbiDN127_0413.
4) ADP <=> ATP. ATP + NDP <=> ADP + Nucleoside triphosphate (R00331, EC 2.7.4.6). Catalysed by nucleoside-diphosphate kinase: ndk.

[Further reactions]
* Adenosine => Inosine. Adenosine + H2O <=> Inosine + Ammonia (R01560, EC 3.5.4.4). Catalysed by purine-nucleoside/S-methyl-5'-thioadenosine phosphorylase / adenosine deaminase: BbiDN127_0473.
* Inosine <=> Hypoxanthine. Inosine + Orthophosphate <=> Hypoxanthine + alpha-D-Ribose 1-phosphate (R01863, EC 2.4.2.1). Catalysed by purine-nucleoside/S-methyl-5'-thioadenosine phosphorylase / adenosine deaminase: BbiDN127_0473.
* Guanosine <=> Guanine. Guanosine + Orthophosphate <=> Guanine + alpha-D-Ribose 1-phosphate (R02147, EC 2.4.2.1). Catalysed by purine-nucleoside/S-methyl-5'-thioadenosine phosphorylase / adenosine deaminase: BbiDN127_0473.
* D-Ribose 5-phosphate => 5-Phospho-alpha-D-ribose 1-diphosphate. ATP + D-Ribose 5-phosphate <=> AMP + 5-Phospho-alpha-D-ribose 1-diphosphate (R01049, EC 2.7.6.1). Catalysed by ribose-phosphate pyrophosphokinase: prs (BbiDN127_0546).
* 1-(5'-Phosphoribosyl)-5-amino-4-imidazolecarboxamide <=> 5-Amino-4-imidazolecarboxyamide. 1-(5'-Phosphoribosyl)-5-amino-4-imidazolecarboxamide + Diphosphate <=> 5-Amino-4-imidazolecarboxyamide + 5-Phospho-alpha-D-ribose 1-diphosphate (R04378, EC 2.4.2.7). Catalysed by adenine phosphoribosyltransferase: apt (BbiDN127_0792).
* Adenine => Hypoxanthine. Adenine + H2O <=> Hypoxanthine + Ammonia (R01244, EC 3.5.4.2). Catalysed by adenine deaminase: ade (BbiDN127_AA0020).
* dAMP <=> dADP. ATP + dAMP <=> ADP + dADP (R01547, EC 2.7.4.3). Catalysed by adenylate kinase: BbiDN127_0413.
* dADP <=> dATP. ATP + dADP <=> ADP + dATP (R01137, EC 2.7.4.6). Catalysed by nucleoside-diphosphate kinase: ndk.
* AMP <=> Adenine. AMP + Diphosphate <=> Adenine + 5-Phospho-alpha-D-ribose 1-diphosphate (R00190, EC 2.4.2.7). Catalysed by adenine phosphoribosyltransferase: apt.
* Adenosine <=> Adenine. Adenosine + Orthophosphate <=> Adenine + alpha-D-Ribose 1-phosphate (R01561, EC 2.4.2.1). Catalysed by purine-nucleoside/S-methyl-5'-thioadenosine phosphorylase / adenosine deaminase: BbiDN127_0473.
* ATP => 3',5'-Cyclic AMP. ATP <=> 3',5'-Cyclic AMP + Diphosphate (R00089, EC 4.6.1.1). Catalysed by adenylate cyclase, class 2: BbiDN127_0735.
* dGDP <=> dGTP. ATP + dGDP <=> ADP + dGTP (R01857, EC 2.7.4.6). Catalysed by nucleoside-diphosphate kinase: ndk.
* dGTP => dGMP. dGTP + H2O <=> dGMP + Diphosphate (R01855, EC 3.6.1.-). Catalysed by XTP/dITP diphosphohydrolase: rdgB (BbiDN127_0245).
* dZDP => dZTP. dZDP + ATP <=> dZTP + ADP (R12853, EC 2.7.4.6). Catalysed by nucleoside-diphosphate kinase: ndk.
* GTP => Guanosine 3'-diphosphate 5'-triphosphate. ATP + GTP <=> AMP + Guanosine 3'-diphosphate 5'-triphosphate (R00429, EC 2.7.6.5). Catalysed by GTP diphosphokinase / guanosine-3',5'-bis(diphosphate) 3'-diphosphatase: BbiDN127_0194.
* Guanosine 3',5'-bis(diphosphate) <=> GDP. Guanosine 3',5'-bis(diphosphate) + H2O <=> GDP + Diphosphate (R00336, EC 3.1.7.2). Catalysed by GTP diphosphokinase / guanosine-3',5'-bis(diphosphate) 3'-diphosphatase: BbiDN127_0194.
* GTP => 3',5'-Cyclic GMP. GTP <=> 3',5'-Cyclic GMP + Diphosphate (R00434, EC 4.6.1.1). Catalysed by adenylate cyclase, class 2: BbiDN127_0735.
* IDP <=> ITP. ATP + IDP <=> ADP + ITP (R00722, EC 2.7.4.6). Catalysed by nucleoside-diphosphate kinase: ndk.
* ITP => IMP. ITP + H2O <=> IMP + Diphosphate (R00720, EC 3.6.1.66). Catalysed by XTP/dITP diphosphohydrolase: rdgB.
* alpha-D-Ribose 1-phosphate <=> D-Ribose 5-phosphate (R01057, EC 5.4.2.2). Catalysed by phosphoglucomutase: BbiDN127_0004.
* XTP => Xanthosine 5'-phosphate. XTP + H2O <=> Xanthosine 5'-phosphate + Diphosphate (R02720, EC 3.6.1.66). Catalysed by XTP/dITP diphosphohydrolase: rdgB.
* dIDP <=> dITP. ATP + dIDP <=> ADP + dITP (R03530, EC 2.7.4.6). Catalysed by nucleoside-diphosphate kinase: ndk.
* dITP => 2'-Deoxyinosine 5'-phosphate. dITP + H2O <=> 2'-Deoxyinosine 5'-phosphate + Diphosphate (R03531, EC 3.6.1.66). Catalysed by XTP/dITP diphosphohydrolase: rdgB.
* 2',3'-Cyclic AMP => 3'-AMP. 2',3'-Cyclic AMP + H2O <=> 3'-AMP (R03537, EC 3.1.4.16). Catalysed by 2',3'-cyclic-nucleotide 2'-phosphodiesterase: BbiDN127_0510.
* 2',3'-Cyclic GMP => Guanosine 3'-phosphate. 2',3'-Cyclic GMP + H2O <=> Guanosine 3'-phosphate (R05135, EC 3.1.4.16). Catalysed by 2',3'-cyclic-nucleotide 2'-phosphodiesterase: BbiDN127_0510.

[Modules complete in this genome]
* PRPP biosynthesis, ribose-5P => PRPP (M00005)
